Transferases: transferring sulfur-containing groups (EC 2.8) in the metabolic network bigg_iCHOv1 of Cricetulus griseus (Chinese hamster) (Cricetulus barabensis griseus)

- 3-Mercaptopyruvate:cyanide sulfurtransferase Cysteine metabolism (r0595): 2-oxo-3-sulfanylpropanoate + H(+) + sulfite => thiosulfate + pyruvate [cytoplasm]. Genes: I79_023361. EC 2.8.1.2
- Cyanide sulfurtransferase, mitochondrial (CYANSTm): thiosulfate + hydrogen cyanide <=> thiocyanate + 2 H(+) + sulfite [mitochondrion]. Genes: Tst. EC 2.8.1.1
- 3-mercaptopyruvate sulfurtransferase (MCPST): 2-oxo-3-sulfanylpropanoate + hydrogen cyanide => thiocyanate + H(+) + pyruvate [cytoplasm]. Genes: I79_023361. EC 2.8.1.2
- Galactosylceramide sulfotransferase (GAL3ST12_cho): 3'-phosphoadenylyl sulfate + Digalactosylceramide => adenosine 3',5'-bisphosphate + Digalactosylceramidesulfate [Golgi apparatus]. Genes: Gal3st1. EC 2.8.2.11
- Steroid sulfotransferase (PRGNLONESULT): 3'-phosphoadenylyl sulfate + pregnenolone => adenosine 3',5'-bisphosphate + H(+) + pregnenolone sulfate [cytoplasm]. EC 2.8.2.14, 2.8.2.2
- Dehydroepiandrosterone sulfotransferase (DHEASULT): 3'-phosphoadenylyl sulfate + 3beta-hydroxyandrost-5-en-17-one => adenosine 3',5'-bisphosphate + H(+) + dehydroepiandrosterone 3-sulfate [cytoplasm]. EC 2.8.2.14, 2.8.2.2, 2.8.2.4
- 3-oxoacid CoA-transferase (OCOAT1m): acetoacetyl-CoA + succinate <=> succinyl-CoA + acetoacetate [mitochondrion]. Genes: LOC100772647 or I79_010054 or I79_012209. EC 2.8.3.5
- RE2718 (RE2718G): 3'-phosphoadenylyl sulfate + beta-D-galactosyl-(1<->1)-sphing-4-enine => adenosine 3',5'-bisphosphate + H(+) + 6-O-sulfo-beta-D-galactosyl-(1<->1)-sphing-4-enine [Golgi apparatus]. Genes: Gal3st1. EC 2.8.2.13
- RE2718 (RE2718C): 3'-phosphoadenylyl sulfate + beta-D-galactosyl-(1<->1)-sphing-4-enine => adenosine 3',5'-bisphosphate + H(+) + 6-O-sulfo-beta-D-galactosyl-(1<->1)-sphing-4-enine [cytoplasm]. Genes: Gal3st1. EC 2.8.2.13
- Triiodothyronine Sulfotransferase (TRIODTHYSULT): 3,3',5-triiodo-L-thyronine + 3'-phosphoadenylyl sulfate => adenosine 3',5'-bisphosphate + H(+) + 3,3',5-triiodo-L-thyronine sulfate [cytoplasm]. Genes: Sult1b1 or LOC100769643. EC 2.8.2.1
- Tyramine Sulfotransferase (TYMSULT): 3'-phosphoadenylyl sulfate + tyramine => adenosine 3',5'-bisphosphate + sulfuric acid [4-(2-aminoethyl)phenyl] ester + H(+) [cytoplasm]. Genes: LOC100769643. EC 2.8.2.1
- 4-Nitrophenol Sulfotransferase (4NPHSULT): 3'-phosphoadenylyl sulfate + 4-nitrophenol => adenosine 3',5'-bisphosphate + 4-nitrophenyl sulfate [cytoplasm]. Genes: LOC100759957 or Sult1b1 or Sult4a1 or LOC100759668 or LOC100769643. EC 2.8.2.1
- Steroid sulfotransferase (CHSTEROLSULT): 3'-phosphoadenylyl sulfate + cholesterol => adenosine 3',5'-bisphosphate + H(+) + cholesterol sulfate [cytoplasm]. Genes: I79_016624. EC 2.8.2.2
- Dopamine Sulfotransferase (DOPASULT): 3'-phosphoadenylyl sulfate + dopamine => adenosine 3',5'-bisphosphate + H(+) + dopamine 3-O-sulfate [cytoplasm]. Genes: LOC100769643. EC 2.8.2.1
- Estrogen sulfotransferase (ESTSULT): 3'-phosphoadenylyl sulfate + estrone => adenosine 3',5'-bisphosphate + H(+) + estrone 3-sulfate [cytoplasm]. Genes: LOC100769643. EC 2.8.2.4
